L-proline biosynthesis in Dicentrarchus labrax

Class: Amino-acid biosynthesis. Proteins placed by automatic annotation (unreviewed entries).

Sub-pathway: L-glutamate 5-semialdehyde from L-glutamate
Step 2 of 2: glutamate-5-semialdehyde dehydrogenase (EC 1.2.1.41); glutamate 5-kinase (EC 2.7.2.11). Genes: aldh18a1 (A0A8C4EWF2), LOC127350395 (A0A8C4I922)
  L-glutamate 5-semialdehyde + phosphate + NADP(+) = L-glutamyl 5-phosphate + NADPH + H(+) [RHEA:19541]
  L-glutamate + ATP = L-glutamyl 5-phosphate + ADP [RHEA:14877]

Sub-pathway: L-glutamate 5-semialdehyde from L-ornithine
Step 1 of 1: ornithine aminotransferase (EC 2.6.1.13). Genes: oat (A0A8C4DZH2)
  a 2-oxocarboxylate + L-ornithine = L-glutamate 5-semialdehyde + an L-alpha-amino acid [RHEA:13877]
  L-ornithine + 2-oxoglutarate = L-glutamate 5-semialdehyde + L-glutamate [RHEA:25160]

Sub-pathway: L-proline from L-glutamate 5-semialdehyde
Step 1 of 1: pyrroline-5-carboxylate reductase (EC 1.5.1.2). Genes: pycr1b (A0A8C4EYG0), pycr1a (A0A8C4HCL5)
  L-proline + NAD(+) = (S)-1-pyrroline-5-carboxylate + NADH + 2 H(+) [RHEA:14105]
  L-proline + NADP(+) = (S)-1-pyrroline-5-carboxylate + NADPH + 2 H(+) [RHEA:14109]
Step 1 of 1: pyrroline-5-carboxylate reductase (EC 1.5.1.2). Genes: ENSDLAG00005032974.1 (A0A8C4H1Y2), pycr1a (A0A8C4HBV6)
  L-proline + NADP(+) = (S)-1-pyrroline-5-carboxylate + NADPH + 2 H(+) [RHEA:14109]
  L-proline + NAD(+) = (S)-1-pyrroline-5-carboxylate + NADH + 2 H(+) [RHEA:14105]
